Cobalamine/B12 biosynthesis in Phreatobacter cathodiphilus S-12

Genome GCF_003008515.1 (Alphaproteobacteria); 19 of 24 orthologous groups present.

- CysG, Uroporphyrinogen-III C-methyltransferase (COG0007; EC 2.1.1.107): C6569_RS06045 (WP_106747995.1, 487 aa)
- CobF, Precorrin-2 methylase (COG2243; EC 2.1.1.130): C6569_RS16555 (WP_106749904.1, 250 aa), C6569_RS16590 (WP_106749913.1, 246 aa)
- CobJ, Precorrin-3B methylase (COG1010; EC 2.1.1.131): C6569_RS16585 (WP_106749912.1, 255 aa)
- CobM, Precorrin-4 methylase (COG2875; EC 2.1.1.133;EC 2.1.1.271): C6569_RS16565 (WP_106749907.1, 253 aa)
- CobK, Precorrin-6x reductase (COG2099; EC 1.3.1.54): C6569_RS16580 (WP_106749911.1, 260 aa)
- CobL, Precorrin-6B methylase 1 (COG2241; EC 2.1.1.132): C6569_RS16575 (WP_245898130.1, 416 aa)
- CobL, Precorrin-6B methylase 2 (COG2242; EC 2.1.1.132): C6569_RS16575 (WP_245898130.1, 416 aa)
- CobH, Precorrin-8X methylmutase CbiC/CobH (COG2082; EC 5.4.99.61): C6569_RS22270 (WP_245898355.1, 212 aa)
- CobB, Cobyrinic acid a,c-diamide synthase (COG1797; EC 6.3.5.9;EC6.3.5.11): C6569_RS16560 (WP_106749905.1, 440 aa)
- CobN, Cobalamin biosynthesis protein CobN, Mg-chelatase (COG1429; EC 6.6.1.2): C6569_RS16600 (WP_106749915.1, 1095 aa)
- CobT2, Cobalamin biosynthesis cobaltochelatase CobT subunit (COG4547; EC 6.6.1.2): C6569_RS19990 (WP_106750514.1, 633 aa)
- BtuR, ATP:corrinoid adenosyltransferase (COG2109; EC 2.5.1.17): C6569_RS16625 (WP_106749920.1, 203 aa)
- PduO, Cob(II)alamin adenosyltransferase (COG2096; EC 2.5.1.17): C6569_RS08915 (WP_106748513.1, 192 aa)
- CobQ, Cobyric acid synthase (COG1492; EC 6.3.5.10): C6569_RS16630 (WP_106751098.1, 483 aa)
- CbiB, Cobalamin biosynthesis protein CobD/CbiB (COG1270; EC 6.3.1.10): C6569_RS16635 (WP_106749921.1, 326 aa)
- CobU, Adenosyl cobinamide kinase/adenosyl cobinamide phosphate guanylyltransferase (COG2087; EC 2.7.7.62;EC 2.7.1.156): C6569_RS16620 (WP_106749919.1, 170 aa)
- CobS, Cobalamin synthase CobS (adenosylcobinamide-GDP ribazoletransferase) (COG0368; EC 2.7.8.26): C6569_RS03440 (WP_181313893.1, 262 aa)
- CbiG, Cobalt-precorrin 5A hydrolase (COG2073; EC 3.7.1.12): C6569_RS16570 (WP_215905759.1, 136 aa)
- CobT, NaMN:DMB phosphoribosyltransferase (COG2038; EC 2.4.2.21): C6569_RS03445 (WP_106747526.1, 342 aa)
Not found in this genome: CobY (COG2266), CbiK (COG4822), SirB (COG2138), CbiD (COG1903), CbiZ (COG1865)
